Ethanolamine degradation in Hymenobacter metallicola

Class: Amine and polyamine degradation. Proteins placed by automatic annotation (unreviewed entries).

Member: ethanolamine ammonia-lyase (EC 4.3.1.7). Genes: eutB (E5K02_03175, A0A4Z0QFF4), eutC (E5K02_03160, A0A4Z0QHJ7)
  ethanolamine = acetaldehyde + NH4(+) [RHEA:15313]
